Organism: Anopheles sinensis. Proteins placed by automatic annotation (unreviewed entries).

Sub-pathway: (R)-mevalonate from acetyl-CoA
Step 2 of 3: hydroxymethylglutaryl-CoA synthase (EC 2.3.3.10). Genes: ASIC016845 (A0A084WE91)
  acetoacetyl-CoA + acetyl-CoA + H2O = (3S)-3-hydroxy-3-methylglutaryl-CoA + CoA + H(+) [RHEA:10188]
Step 3 of 3: hydroxymethylglutaryl-CoA reductase (NADPH) (EC 1.1.1.34). Genes: ASIC014852 (A0A084W9F4)
  (R)-mevalonate + 2 NADP(+) + CoA = (3S)-3-hydroxy-3-methylglutaryl-CoA + 2 NADPH + 2 H(+) [RHEA:15989]

Pathway: (R)-mevalonate biosynthesis (metabolic intermediate biosynthesis) in Anopheles sinensis.
